Glycine biosynthesis in Hoylesella saccharolytica F0055

Class: Amino-acid biosynthesis. Proteins placed by automatic annotation (unreviewed entries).

Sub-pathway: glycine from L-serine
Step 1 of 1: glycine hydroxymethyltransferase (EC 2.1.2.1). Genes: glyA (HMPREF9151_01568, L1N8M7)
  (6R)-5,10-methylene-5,6,7,8-tetrahydrofolate + glycine + H2O = (6S)-5,6,7,8-tetrahydrofolate + L-serine [RHEA:15481]
